Pathway: Inositol phosphate metabolism - Mycobacterium marseillense
KEGG pathway mmal00562
Organism: Mycobacterium marseillense (Prokaryotes > Bacteria > Actinomycetota > Mycobacterium)
Derived from the reference map by orthology, which does not show that the pathway is active here.
Class: Metabolism > Carbohydrate metabolism

[Reactions]
1D-myo-Inositol 3-phosphate => myo-Inositol. 1D-myo-Inositol 3-phosphate + H2O <=> myo-Inositol + Orthophosphate (R01187, EC 3.1.3.25). Catalysed by myo-inositol-1(or 4)-monophosphatase: CKJ54_16005, CKJ54_13850, CKJ54_20825.
Inositol 1-phosphate => myo-Inositol. Inositol 1-phosphate + H2O <=> myo-Inositol + Orthophosphate (R01185, EC 3.1.3.25). Catalysed by myo-inositol-1(or 4)-monophosphatase: CKJ54_16005, CKJ54_13850, CKJ54_20825.
3-Oxopropanoate => Acetyl-CoA. 3-Oxopropanoate + CoA + NAD+ <=> Acetyl-CoA + CO2 + NADH + H+ (R00705, EC 1.2.1.18, 1.2.1.27). Catalysed by malonate-semialdehyde dehydrogenase (acetylating) / methylmalonate-semialdehyde dehydrogenase: mmsA (CKJ54_20525).
3-Oxopropanoate => Acetyl-CoA. 3-Oxopropanoate + CoA + NADP+ <=> Acetyl-CoA + CO2 + NADPH + H+ (R00706, EC 1.2.1.18). Catalysed by malonate-semialdehyde dehydrogenase (acetylating) / methylmalonate-semialdehyde dehydrogenase: mmsA.
Glycerone phosphate => D-Glyceraldehyde 3-phosphate. D-Glyceraldehyde 3-phosphate <=> Glycerone phosphate (R01015, EC 5.3.1.1). Catalysed by triosephosphate isomerase (TIM): CKJ54_14850.
myo-Inositol 4-phosphate => myo-Inositol. myo-Inositol 4-phosphate + H2O <=> myo-Inositol + Orthophosphate (R01186, EC 3.1.3.25). Catalysed by myo-inositol-1(or 4)-monophosphatase: CKJ54_16005, CKJ54_13850, CKJ54_20825.
D-Glucose 6-phosphate <=> 1D-myo-Inositol 3-phosphate (R07324, EC 5.5.1.4). Catalysed by myo-inositol-1-phosphate synthase: CKJ54_00305.

[Other genes on the map]
CKJ54_19835: acid phosphatase [K21302; EC 3.1.3.64]
